tRNA modification in Cytobacillus gottheilii 1839

Genome GCF_018582665.1 (Bacilli); 43 of 67 orthologous groups present.

- DusA, tRNA-dihydrouridine synthase (COG0042; EC 1.3.1.91): J1899_RS00470 (WP_214476877.1, 333 aa), J1899_RS04355 (WP_214478749.1, 327 aa)
- MiaA, tRNA A37 N6-isopentenylltransferase MiaA (COG0324; EC 2.5.1.75): J1899_RS10150 (WP_214478551.1, 322 aa)
- MiaB, tRNA A37 methylthiotransferase MiaB (COG0621; EC 2.8.4.3): J1899_RS10090 (WP_214478548.1, 514 aa), J1899_RS15425 (WP_066443470.1, 447 aa)
- TsaB, tRNA A37 threonylcarbamoyladenosine modification protein TsaB (COG1214): J1899_RS02095 (WP_214477195.1, 234 aa)
- TsaC, tRNA A37 threonylcarbamoyladenosine synthetase subunit TsaC/SUA5/YrdC (COG0009; EC 2.7.7.87): J1899_RS20960 (WP_214476498.1, 347 aa)
- TsaD, tRNA A37 threonylcarbamoyltransferase TsaD (COG0533; EC 2.3.1.234): J1899_RS02105 (WP_214477197.1, 342 aa)
- TsaE, tRNA A37 threonylcarbamoyladenosine biosynthesis protein TsaE (COG0802): J1899_RS02090 (WP_214477193.1, 151 aa)
- TcdA, tRNA A37 threonylcarbamoyladenosine dehydratase (COG1179): J1899_RS15905 (WP_214475154.1, 255 aa)
- Trm11, tRNA G10 N-methylase Trm11 (COG1041; EC 2.1.1.214): J1899_RS21870 (WP_214476736.1, 320 aa)
- TrmB, tRNA G46 N7-methylase TrmB (COG0220; EC 2.1.1.33): J1899_RS17210 (WP_214475451.1, 212 aa)
- TrmD, tRNA G37 N-methylase TrmD (COG0336; EC 2.1.1.228): J1899_RS09555 (WP_214478500.1, 245 aa)
- MnmA, tRNA U34 2-thiouridine synthase MnmA/TrmU, contains the PP-loop ATPase domain (COG0482; EC 2.8.1.13): J1899_RS15850 (WP_080844762.1, 371 aa)
- MnmE, tRNA U34 5-carboxymethylaminomethyl modifying GTPase MnmE/TrmE (COG0486): J1899_RS22165 (WP_066441877.1, 461 aa)
- MnmG, tRNA U34 5-carboxymethylaminomethyl modifying enzyme MnmG/GidA (COG0445): J1899_RS22160 (WP_214476813.1, 629 aa)
- PcnB, tRNA nucleotidyltransferase/poly(A) polymerase (COG0617; EC 2.7.7.72): J1899_RS14040 (WP_214474668.1, 401 aa)
- QueA, S-adenosylmethionine:tRNA-ribosyltransferase-isomerase (queuine synthetase) (COG0809; EC 2.4.99.17): J1899_RS16010 (WP_214475179.1, 342 aa)
- QueC, 7-cyano-7-deazaguanine synthase (queuosine biosynthesis) (COG0603; EC 6.3.4.20): J1899_RS05970 (WP_214478049.1, 222 aa)
- QueD, 6-pyruvoyl-tetrahydropterin synthase (COG0720; EC 4.1.2.50): J1899_RS05975 (WP_214478050.1, 161 aa)
- QueE, 7-carboxy-7-deazaguanine synthase NrdG/QueE (COG0602; EC:4.3.99.3): J1899_RS05980 (WP_214478051.1, 238 aa), J1899_RS11840 (WP_151572410.1, 148 aa)
- QueFC, NADPH-dependent 7-cyano-7-deazaguanine reductase QueF, C-terminal domain (COG0780; EC 1.7.1.13): J1899_RS04070 (WP_066449650.1, 165 aa)
- QueG, Epoxyqueuosine reductase QueG (queuosine biosynthesis) (COG1600; EC 1.17.99.6): J1899_RS06405 (WP_214478112.1, 375 aa)
- SelU, tRNA 2-selenouridine synthase SelU, contains rhodanese domain (COG2603; EC 2.5.1.-): J1899_RS04240 (WP_214477815.1, 355 aa)
- SpoU, tRNA G18 (ribose-2'-O)-methylase SpoU (COG0566; EC 2.1.1.34): J1899_RS00625 (WP_066441627.1, 247 aa), J1899_RS16625 (WP_214475335.1, 250 aa)
- TadA, tRNA(Arg) A34 adenosine deaminase TadA (COG0590; EC 3.5.4.33): J1899_RS00125 (WP_214476834.1, 176 aa), J1899_RS02270 (WP_214477252.1, 214 aa)
- RluF, tRNA(Tyr)-35 pseudouridylate synthase RluF (COG1187): J1899_RS14405 (WP_214474817.1, 242 aa), J1899_RS17290 (WP_066442950.1, 238 aa)
- Tgt, Queuine/archaeosine tRNA-ribosyltransferase (COG0343; EC 2.4.2.29): J1899_RS16005 (WP_066443190.1, 379 aa)
- TilS, tRNA(Ile)-lysidine synthase TilS/MesJ or tRNA-C32 2-thiocytidine synthase TtcA (COG0037; EC 6.3.4.19;EC 2.8.1.-): J1899_RS00400 (WP_214476868.1, 464 aa)
- TmcAL, tRNA(Met) C34-N4-acetylcytidine synthase TmcAL (COG1323; EC 6.3.4.-): J1899_RS09065 (WP_066446923.1, 402 aa)
- Trl1, tRNA splicing ligase (COG5324): J1899_RS08220 (WP_214478377.1, 356 aa)
- Trm4, tRNA-C34 or C48 C5-methylase Trm4/Trm9 (COG0144; EC:2.1.1.229;EC 2.1.1.-): J1899_RS09385 (WP_214478483.1, 451 aa)
- TrmA, tRNA/tmRNA/rRNA uracil-C5-methylase, TrmA/RlmC/RlmD family (COG2265; EC 2.1.1.35;EC 2.1.1.189;EC 2.1.1.190): J1899_RS02850 (WP_214477417.1, 456 aa), J1899_RS04330 (WP_214477827.1, 459 aa)
- TrmFO, Folate-dependent tRNA-U54 methylase TrmFO/GidA (COG1206; EC 2.1.1.74): J1899_RS09610 (WP_214478507.1, 435 aa)
- Dcm, tRNA-C38 C5-methylase DNMT2/TRDMT1 (COG0270; EC 2.1.1.204): J1899_RS05965 (WP_214478048.1, 573 aa), J1899_RS07990 (WP_214478336.1, 316 aa), J1899_RS18560 (WP_214475787.1, 334 aa)
- CmoB, tRNA-U34 carboxymethyltransferase CmoB (COG0500; EC 2.5.1.-): J1899_RS11405 (WP_214473769.1, 451 aa)
- CmoM, tRNA-U34 5-carboxymethoxyuridine methylase CmoM (COG2227; EC:2.1.1.-): J1899_RS10820 (WP_214478638.1, 256 aa), J1899_RS11180 (WP_214478699.1, 689 aa), J1899_RS12060 (WP_246586469.1, 197 aa), J1899_RS15520 (WP_214475057.1, 251 aa), J1899_RS15735 (WP_214475115.1, 212 aa)
- TapT, tRNA-U47 aminocarboxypropyltransferase TapT (COG1187; EC:2.5.1.25): J1899_RS14405 (WP_214474817.1, 242 aa), J1899_RS17290 (WP_066442950.1, 238 aa)
- TrmK, tRNA-A22 N1-methylase (COG2384; EC 2.1.1.217): J1899_RS15285 (WP_214475021.1, 235 aa)
- TrmL, tRNA(Leu) C34 or U34 (ribose-2'-O)-methylase TrmL, contains SPOUT domain (COG0219; EC 2.1.1.207): J1899_RS06415 (WP_066448232.1, 157 aa)
- TrmN6, tRNA1(Val) A37 N6-methylase TrmN6 (COG4123; EC 2.1.1.223): J1899_RS00225 (WP_066441802.1, 247 aa)
- TrmR, tRNA 5-hydroxyU34 O-methylase TrmR/YrrM (COG4122; EC 2.1.1.-): J1899_RS15775 (WP_246586498.1, 212 aa)
- Trm14, tRNA-G6 N2-methylase Trm14 (COG0116; EC 2.1.1.256): J1899_RS13880 (WP_066444326.1, 380 aa)
- TruA, tRNA-U38,U39,U40 pseudouridine synthase TruA (COG0101; EC 5.4.99.12): J1899_RS00880 (WP_214476903.1, 250 aa)
- TruB, tRNA-U55 pseudouridine synthase TruB (COG0130; EC 5.4.99.25): J1899_RS09905 (WP_214478529.1, 304 aa)
Not found in this genome: MiaE (COG4445), Bud32 (COG3642), Pcc1 (COG2892), MnmC (COG4121), CCA1 (COG1746), Cgi121 (COG1617), Gcd14 (COG2519), Pus10 (COG1258), SEN2 (COG1676), Tan1 (COG1818), Thg1 (COG4021), TiaS (COG1571), TmcA (COG1444), Trm5 (COG2520), Trm7 (COG0293), TrmJ (COG0565), TrmO (COG1720), TrmY (COG1901), Trm1 (COG1867), Trm10 (COG2419), TruD (COG0585), Tyw1 (COG0731), Tyw3 (COG1590),  (COG2117)
